# Valine, leucine and isoleucine degradation - Paenisporosarcina cavernae
KEGG pathway paek00280
Organism: Paenisporosarcina cavernae (Prokaryotes > Bacteria > Bacilli > Paenisporosarcina)
The steps and any description are KEGG's general ones. This genome's genes are matched to them by orthology.
Only part of this genome's gene assignments is listed here.
Class: Metabolism > Amino acid metabolism

[Reactions]
  Enzyme N6-(dihydrolipoyl)lysine => Enzyme N6-(lipoyl)lysine. Enzyme N6-(dihydrolipoyl)lysine + NAD+ <=> Enzyme N6-(lipoyl)lysine + NADH + H+ (R07618, EC 1.8.1.4). Catalysed by dihydrolipoyl dehydrogenase: lpdA (D3873_04145), lpdA (D3873_06370).
  3-Methylbutanoyl-CoA => 3-Methylcrotonyl-CoA. 3-Methylbutanoyl-CoA + FAD <=> 3-Methylcrotonyl-CoA + FADH2 (R04095, EC 1.3.8.7). Catalysed by acyl-CoA dehydrogenase: D3873_01805.
  (S)-3-Hydroxy-3-methylglutaryl-CoA => Acetoacetate. (S)-3-Hydroxy-3-methylglutaryl-CoA <=> Acetyl-CoA + Acetoacetate (R01360, EC 4.1.3.4). Catalysed by hydroxymethylglutaryl-CoA lyase: D3873_05350.
  (S)-Methylmalonyl-CoA <=> (R)-Methylmalonyl-CoA. (R)-Methylmalonyl-CoA <=> (S)-Methylmalonyl-CoA (R02765, EC 5.1.99.1). Catalysed by methylmalonyl-CoA/ethylmalonyl-CoA epimerase: mce (D3873_06325).
  (S)-2-Methylbutanoyl-CoA => 2-Methylbut-2-enoyl-CoA. (S)-2-Methylbutanoyl-CoA + Acceptor <=> 2-Methylbut-2-enoyl-CoA + Reduced acceptor (R03172, EC 1.3.8.1, 1.3.8.7). Catalysed by butyryl-CoA dehydrogenase: D3873_02540; acyl-CoA dehydrogenase: D3873_01805.
  Acetyl-CoA <=> Acetoacetyl-CoA. 2 Acetyl-CoA <=> CoA + Acetoacetyl-CoA (R00238, EC 2.3.1.9). Catalysed by acetyl-CoA C-acetyltransferase: D3873_02525, D3873_05355.
  2-Methylpropanoyl-CoA => 2-Methylprop-2-enoyl-CoA. 2-Methylpropanoyl-CoA + Acceptor <=> 2-Methylprop-2-enoyl-CoA + Reduced acceptor (R02661, EC 1.3.8.1, 1.3.8.7). Catalysed by butyryl-CoA dehydrogenase: D3873_02540; acyl-CoA dehydrogenase: D3873_01805.
  (S)-Methylmalonate semialdehyde => Methylmalonate. (S)-Methylmalonate semialdehyde + NAD+ + H2O <=> Methylmalonate + NADH + H+ (R03869, EC 1.2.1.3). Catalysed by aldehyde dehydrogenase (NAD+): D3873_09685.
  Acetoacetate <=> Acetoacetyl-CoA. Succinyl-CoA + Acetoacetate <=> Succinate + Acetoacetyl-CoA (R00410, EC 2.8.3.5). Catalysed by 3-oxoacid CoA-transferase subunit A: D3873_08325; 3-oxoacid CoA-transferase subunit B: D3873_08320.
